MapMan bin: Cellular respiration > oxidative phosphorylation > cytochrome c reductase complex > component QCR6
Species: Zea mays
Database: MapMan bin assignment (PLAZA 5.0)
Identifier: 2.4.3.5
Parent bin: Cellular respiration > oxidative phosphorylation > cytochrome c reductase complex

Genes assigned to this bin (4):
LOC100216756, LOC100277290, LOC100278643, LOC109945937
